EMBL GEMs Pontibacillus yanchengensis Y32, a genome-scale metabolic model of Pontibacillus yanchengensis Y32: subsystems with one or two reactions
The model file names no subsystems; reactions are grouped by the subsystem or pathway that their identifiers have in BiGG, VMH, KEGG or MetaCyc, so a group may be only a fragment of its pathway.

Ubiquinone and other terpenoid-quinone biosynthesis
1. 2 succinyl 6 hydroxy 2 4 cyclohexadiene 1 carboxylate synthase, EC 2.2.1.9, 2.5.1.64, 4.1.1.71
   2-Oxoglutarate + H+ + Isochorismate -> 2-Succinyl-6-hydroxy-2,4-cyclohexadiene-1-carboxylate + CO2 + Pyruvate  (cytosol)
   Genes: WP_036821075.1

Benzoate degradation
1. 3-oxoadipyl-CoA thiolase, EC 2.3.1.174
   CoA + 3-Oxoadipyl-CoA -> Acetyl-CoA + Succinyl-CoA  (cytosol)
   Genes: WP_036820179.1

Urea cycle and metabolism of amino groups
1. 4-Aminobutyraldehyde:NAD+ oxidoreductase, EC 1.2.1.3
   4-Aminobutanal + H2O + NADP+ -> 4-Aminobutanoate + 2 H+ + NADPH  (cytosol)
   Genes: WP_036822487.1

Vitamins & Cofactor Biosynthesis
1. [acyl-carrier-protein] phosphodiesterase, EC 3.1.4.14
   Acyl carrier protein + H2O -> Apoprotein + H+ + Pantetheine 4'-phosphate  (cytosol)
   Genes: WP_036820827.1

Vitamins and Cofactor Biosynthesis
1. Acyl Carrier Protein Synthase, EC 3.6.1.-
   CoA + H2O -> 2 H+ + Pantetheine 4'-phosphate + Adenosine 3',5'-bisphosphate  (cytosol)
   Genes: WP_036817750.1
2. Phosphopantothenate-cysteine ligase, EC 6.3.2.5
   D-4'-Phosphopantothenate + CTP + L-Cysteine -> N-((R)-4-Phosphopantothenoyl)-L-cysteine + CDP + H+ + Phosphate  (cytosol)
   Genes: WP_036816230.1

Propanoate metabolism
1. Acetyl-CoA synthase (propionate), EC 6.2.1.17
   ATP + CoA + Propionate (n-C3:0) -> AMP + Propanoyl-CoA + Diphosphate  (cytosol)
   Genes: WP_036822265.1 or WP_036822974.1
2. Propionyl-CoA carboxylase, EC 6.4.1.3
   ATP + Bicarbonate + Propanoyl-CoA -> ADP + H+ + (S)-Methylmalonyl-CoA + Phosphate  (cytosol)
   Genes: WP_036817916.1 or WP_036822255.1 or (WP_036817916.1 and WP_036822246.1)

Alternate Carbon, Butanediol Metabolism
1. Acetoin dehydrogenase
   CoA + NAD+ + R Acetoin -> Acetaldehyde + Acetyl-CoA + H+ + NADH  (cytosol)
   Genes: WP_036817192.1 and WP_036817195.1 and WP_036817197.1

Pyruvate Met
1. Acylphosphatase (2), EC 3.6.1.7
   Acetyl phosphate + H2O -> Acetate + H+ + Phosphate  (cytosol)
   Genes: WP_036820221.1

Nucleotides
1. Adenylate kinase (d form)
   DAMP + DATP <-> 2 DADP  (cytosol)
   Genes: WP_036819769.1
2. Sulfate adenylyltransferase, EC 2.7.7.4
   ATP + H+ + Sulfate -> Adenosine 5'-phosphosulfate + Diphosphate  (cytosol)
   Genes: WP_036815043.1 or WP_036819386.1

Purine metabolism (De novo)
1. Phosphoribosylaminoimidazole carboxylase  ATP dependent
   5-amino-1-(5-phospho-D-ribosyl)imidazole + ATP + CO2 + H2O -> 5-amino-1-(5-phospho-D-ribosyl)imidazole-4-carboxylate + ADP + 2 H+ + Phosphate  (cytosol)
   Genes: WP_036823270.1 and WP_036823272.1

Stickland Reaction
1. D-alanine transaminase, EC 2.6.1.21
   2-Oxoglutarate + D-Alanine <-> D-Glutamate + Pyruvate  (cytosol)
   Genes: WP_036818386.1

Redox Metabolism
1. Aldehyde dehydrogenase  formaldehyde  NAD, EC 1.2.1.46
   Formaldehyde + H2O + NAD+ -> Formate + 2 H+ + NADH  (cytosol)
   Genes: WP_036820726.1 or WP_036821522.1

Starch metabolism
1. Amylose hydrolysis by alpha-1,4-amylase
   199 H2O + Amylose (n=300 repeat units, alpha-1,4-glc) -> 100 D-Glucose + 100 Maltose  (extracellular space)
   Genes: WP_036822621.1

ATP-driven transport
1. L-arginine transport via ABC system, EC 3.6.3.21
   ATP [cytosol] + H2O [cytosol] + L-Arginine [extracellular space] -> ADP [cytosol] + L-Arginine [cytosol] + H+ [cytosol] + Phosphate [cytosol]
   Genes: WP_036816008.1 and WP_036816081.1 and WP_036816083.1

Glycine, serine and threonine metabolism
1. Betaine-aldehyde dehydrogenase, EC 1.2.1.8
   Betaine aldehyde + H2O + NAD+ -> Glycine betaine + 2 H+ + NADH  (cytosol)
   Genes: WP_036821522.1 or WP_084102988.1
2. Glycine-cleavage complex, EC 1.4.4.2
   Glycine + H+ + Lipoylprotein -> CO2 + S Aminomethyldihydrolipoylprotein  (cytosol)
   Genes: WP_036818700.1 and WP_036818702.1

Alternate Carbon and Nitrogen source, Amines and Polyamines Metabolism
1. Betaine-aldehyde dehydrogenase, EC 1.2.1.8
   Betaine aldehyde + H2O + NADP+ -> Glycine betaine + 2 H+ + NADPH  (cytosol)
   Genes: WP_036821522.1

Aromatic Compound degradation
1. Benzaldehyde dehydrogenase, EC 1.2.1.29
   H2O + NAD+ + Benzaldehyde -> 2 H+ + NADH + Benzoate  (cytosol)
   Genes: WP_036821522.1
2. VNDH 2, EC 1.2.1.64
   H2O + NAD+ + 4-Hydroxybenzaldehyde -> 4-Hydroxybenzoate + 2 H+ + NADH  (cytosol)
   Genes: WP_036821522.1

Other Amino Acid Metabolism
1. Choline dehydrogenase, EC 1.1.1.1
   Choline + NAD+ -> Betaine aldehyde + H+ + NADH  (cytosol)
   Genes: WP_036815086.1 or WP_036817030.1
2. D amino acid oxidase, EC 1.4.3.3
   D-Alanine + H2O + O2 -> Hydrogen peroxide + Ammonium + Pyruvate  (cytosol)
   Genes: WP_036822166.1

Secondary transporters
1. 2-dehydro-3-deoxy-D-gluconate transport via proton symport, reversible
   2-Dehydro-3-deoxy-D-gluconate [extracellular space] + H+ [extracellular space] <-> 2-Dehydro-3-deoxy-D-gluconate [cytosol] + H+ [cytosol]
2. D sorbitol transport in via proton symport
   H+ [extracellular space] + D-Sorbitol [extracellular space] -> H+ [cytosol] + D-Sorbitol [cytosol]

Folate biosynthesis
1. Dihydroneopterin aldolase
   Dihydroneopterin -> Glycolaldehyde + 2 Amino 4 hydroxy 6 hydroxymethyl 7 8 dihydropteridine  (cytosol)
   Genes: WP_036821748.1

UTP/CTP de novo Synthesis
1. DHORD3, EC 1.3.3.1
   (S)-Dihydroorotate + Menaquinone 6 <-> Orotate + Menaquinol 6  (cytosol)

Riboflavin metabolism
1. GTP cyclohydrolase II
   GTP + 3 H2O -> Formate + 2 H+ + Diphosphate + 2 5 Diamino 6 hydroxy 4 5 phosphoribosylamino pyrimidine  (cytosol)
   Genes: WP_036816750.1
2. Diaminohydroxyphosphoribosylaminopyrimidine deaminase
   H+ + H2O + 2 5 Diamino 6 hydroxy 4 5 phosphoribosylamino pyrimidine -> 5-Amino-6-(5'-phosphoribosylamino)uracil + Ammonium  (cytosol)
   Genes: WP_036816871.1

Polyprenyl Metabolism
1. Decaprenyl synthase, EC 2.5.1.91
   Farnesyl diphosphate + 7 Isopentenyl diphosphate -> 7 Diphosphate + All trans Decaprenyl diphosphate  (cytosol)
2. Undecaprenyl-diphosphate synthase
   Isopentenyl diphosphate + All trans Decaprenyl diphosphate -> Diphosphate + Undecaprenyl diphosphate  (cytosol)
   Genes: WP_036816429.1

Fatty acid synthesis
1. Fatty acid biosynthesis (n-C20:0)
   3 H+ + Malonyl-[acyl-carrier protein] + 2 NADPH + Octadecanoyl-ACP (n-C18:0ACP) -> Acyl carrier protein + CO2 + H2O + 2 NADP+ + Eicosanoyl-ACP (n-C20:0)  (cytosol)

Fructose and mannose metabolism
1. D Fructose 1 phosphate D glyceraldehyde 3 phosphate lyase, EC 4.1.2.13
   D-Fructose 1-phosphate <-> Dihydroxyacetone phosphate + D-Glyceraldehyde  (cytosol)
   Genes: WP_036815728.1
2. D sorbitol dehydrogenase  D fructose producing, EC 1.1.1.15
   NAD+ + D-Sorbitol -> D-Fructose + H+ + NADH  (cytosol)
   Genes: WP_036820125.1 or WP_036820130.1

Methane metabolism
1. Formate dehydrogenase, EC 1.2.1.2
   Formate + NAD+ -> CO2 + NADH  (cytosol)
   Genes: WP_036823666.1 and WP_052111426.1

Energy Metabolism
1. Quinon:iron(III) oxidoreductase
   2 Fe3+ [extracellular space] + Ubiquinol [cytosol] -> 2 Fe2+ [extracellular space] + 2 H+ [extracellular space] + Ubiquinone [cytosol]

Respiratory chain
1. FRDO, EC 1.18.1.2
   NADP+ + Reduced ferredoxin <-> H+ + NADPH + Oxidized ferredoxin  (cytosol)
2. NADPHQR
   H+ + NADPH + Menaquinone 6 -> NADP+ + Menaquinol 6  (cytosol)
   Genes: WP_036819266.1

Putative Transporters
1. D-galactarte transport via proton symport, reversible
   D-Galactarate [extracellular space] + H+ [extracellular space] <-> D-Galactarate [cytosol] + H+ [cytosol]
   Genes: WP_036815478.1

One carbon pool by folate
1. Glycine cleavage complex, EC 2.1.2.10
   5,6,7,8-Tetrahydrofolate + S Aminomethyldihydrolipoylprotein -> 5,10-Methylenetetrahydrofolate + Ammonium + Dihydrolipolprotein  (cytosol)
   Genes: WP_036818705.1 or (WP_036818705.1 and WP_036819637.1)

Galactose metabolism
1. Beta-glucuronidase (tryptophanyl)
   H2O + Tryptophanyl-beta-D-glucuronide -> D-Glucuronate + H+ + L-Tryptophan  (cytosol)
2. Glucuronosyltransferase (tryptophanyl)
   L-Tryptophan + UDP-D-glucuronate <-> UDP + Tryptophanyl-beta-D-glucuronide  (cytosol)

Glucan Metabolism
1. Glucan hydrolysis by beta-1,4- and beta-1,3 glucosidase
   3 H2O + Beta-1,3/1,4-glucan (Barley, n=4, Glc beta1->3,4 Glc) -> 4 D-Glucose  (cytosol)
   Genes: WP_036814991.1
2. Glucan hydrolysis by beta-1,4- and beta-1,3 glucosidase
   5 H2O + Beta-1,3/1,4-glucan (Barley, n=6, Glc beta1->3,4 Glc) -> 6 D-Glucose  (cytosol)
   Genes: WP_036814991.1

Glycogen Metabolism
1. Glycogen hydrolysis by samylases
   1124 H2O + Glycogen (n=1500 repeat units) (glc alpha 1,4/6 glc) -> 750 D-Glucose + 375 Maltose  (extracellular space)
   Genes: WP_036822621.1

Tyrosine metabolism
1. 2-hydroxyhepta-2,4-diene-1,7-dioate isomerase
   2-Hydroxyhepta-2-4-dienedioate <-> 2-Oxohept-3-ene-1,7-dioate  (cytosol)
   Genes: WP_036823534.1

Terpenoid backbone biosynthesis
1. Hydroxymethylglutaryl-CoA lyase, EC 4.1.3.4
   Hydroxymethylglutaryl CoA -> Acetoacetate + Acetyl-CoA  (cytosol)
   Genes: WP_036822249.1

Glycine, serine, alanine, and threonine metabolism
1. HSDx, EC 1.1.1.3
   L-Homoserine + NAD+ <-> L-Aspartate 4-semialdehyde + H+ + NADH  (cytosol)
   Genes: WP_052111217.1

Channel-type facilitator
1. Potassium transport out via proton antiport
   Potassium [cytosol] + H+ [extracellular space] -> H+ [cytosol] + Potassium [extracellular space]
   Genes: WP_036817496.1 or WP_036818225.1 or WP_036818227.1 or WP_036818233.1 or WP_036818236.1 or WP_036818239.1

Laminarine Metabolism
1. Laminarinase (extracellular)
   14 H2O + Laminarin (n=30 repeat units, beta -1,3 glc) -> 15 Laminaribiose  (extracellular space)
   Genes: WP_036814991.1

Inositol phosphate metabolism
1. Myo Inositol 1 phosphate synthase, EC 5.5.1.4
   D-Glucose 6-phosphate -> 1D-myo-Inositol 1-phosphate  (cytosol)
   Genes: WP_036821525.1

1 2 Propanediol Catabolism
1. Methylmalonate-semialdehyde dehydrogenase (propanol), EC 1.2.1.87
   CoA + NAD+ + Propanal <-> H+ + NADH + Propanoyl-CoA  (cytosol)

Wood Ljungadhl Pathway
1. 5,10-methylenetetrahydrofolate reductase (Ferredoxin) Electron bifurcating
   H+ + 5,10-Methylenetetrahydrofolate + 2 NADH + Ferredoxin (oxidized form 4:2) <-> 5-Methyltetrahydrofolate + 2 NAD+ + Ferredoxin (reduced form 4:2)  (cytosol)

Other
1. Ammomnium proton dissociation
   H+ + Ammonia <-> Ammonium  (cytosol)
   Genes: none (spontaneous)

Biomass and maintenance functions
1. Nucleoside-triphosphatase (ATP), EC 3.6.4.9
   ATP + H2O -> ADP + H+ + Phosphate  (cytosol)
   Genes: WP_036816243.1 or WP_036818278.1 or WP_036821759.1
2. ATP maintenance requirement, EC 3.6.1.15, 3.6.1.3, 3.6.1.5
   ATP + H2O -> ADP + H+ + Phosphate  (cytosol)
   Genes: none (spontaneous)

Gluconeogenesis
1. Pyruvate dehydrogenase (lipoamide), EC 1.2.4.1
   H+ + Pyruvate + Lipoamide -> CO2 + S-Acetyldihydrolipoamide  (cytosol)
2. Pyruvate dehydrogenase (dihydrolipoamide) reversible, EC 2.3.1.12
   CoA + S-Acetyldihydrolipoamide <-> Acetyl-CoA + Dihydrolipoamide  (cytosol)

Respiration
1. Polyphosphate kinase
   ATP + Diphosphate -> ADP + Inorganic triphosphate  (cytosol)
   Genes: WP_036821695.1 or WP_036824300.1
2. Polyphosphate kinase
   ATP + Phosphate -> ADP + Diphosphate  (cytosol)
   Genes: WP_036821695.1

Raffinose Metabolism
1. Raffinose hydrolyzing enzyme, EC 3.2.1.26
   H2O + Raffinose -> D-Fructose + Melibiose  (cytosol)
   Genes: WP_036822815.1 or WP_084102946.1

Alanine, aspartate and glutamate metabolism
1. Serine-pyruvate aminotransferase, EC 2.6.1.51
   Pyruvate + L-Serine <-> L-Alanine + Hydroxypyruvate  (cytosol)
   Genes: WP_036820277.1

Oxidoreduction of electron transfer metabolites
1. Succinyl-coA reductase (NADPH), EC 1.2.1.76
   H+ + NADPH + Succinyl-CoA <-> CoA + NADP+ + Succinic semialdehyde  (cytosol)
   Genes: WP_036815082.1

SUCC transport
1. Succinate transport via ABC system
   ATP [cytosol] + H2O [cytosol] + Succinate [extracellular space] -> ADP [cytosol] + H+ [cytosol] + Phosphate [cytosol] + Succinate [cytosol]
   Genes: WP_036818988.1

Cofactor and Prosthetic Group Metabolism
1. Hydrogen peroxide reductase (thioredoxin), EC 1.11.1.16
   Hydrogen peroxide + Reduced thioredoxin -> 2 H2O + Oxidized thioredoxin  (cytosol)
   Genes: (WP_036816517.1 and WP_036822362.1) or (WP_036820413.1 and WP_036821911.1)

Thiamine metabolism
1. Thiaminase, EC 3.5.99.2
   H2O + Thiamin -> 4-Amino-5-hydroxymethyl-2-methylpyrimidine + 4-Methyl-5-(2-hydroxyethyl)-thiazole + H+  (cytosol)
   Genes: WP_036824604.1

Tryptophan metabolism
1. Tryptophan transaminase, EC 2.6.1.27
   2-Oxoglutarate + L-Tryptophan <-> L-Glutamate + Indolepyruvate  (cytosol)
   Genes: WP_036815320.1

Aminosugar metabolism
1. UDP-N-acetyl-D-glucosamine 2-epimerase (Hydrolysis), EC 5.1.3.7
   H2O + UDP-N-acetyl-D-glucosamine -> N-Acetyl-D-mannosamine + H+ + UDP  (cytosol)
   Genes: WP_036821385.1